Organism: Bifidobacterium italicum. Proteins placed by automatic annotation (unreviewed entries).

Sub-pathway: UDP-N-acetyl-alpha-D-glucosamine from N-acetyl-alpha-D-glucosamine 1-phosphate
Step 1 of 1: UDP-N-acetylglucosamine diphosphorylase (EC 2.7.7.23); glucosamine-1-phosphate N-acetyltransferase (EC 2.3.1.157). Genes: glmU (B1400_0876, A0A2A2EKN9)
  N-acetyl-alpha-D-glucosamine 1-phosphate + UTP + H(+) = UDP-N-acetyl-alpha-D-glucosamine + diphosphate [RHEA:13509]
  alpha-D-glucosamine 1-phosphate + acetyl-CoA = N-acetyl-alpha-D-glucosamine 1-phosphate + CoA + H(+) [RHEA:13725]

Pathway: UDP-N-acetyl-alpha-D-glucosamine biosynthesis (nucleotide-sugar biosynthesis) in Bifidobacterium italicum.
